A KEGG organism pathway
Organism: Osmerus eperlanus (European smelt) (Eukaryotes > Animals > Fishes > other Teleostei)
Genes are placed on KEGG's reference pathway by orthology. The organism may not use every step.

[Interactions and regulation (reference wiring, genes placed by orthology)]
rspo1/rspo2/rspo3 is linked to lgr4 group (lgr4, lgr6, 134037649 [LGR5], 134020688 [LGR6]) (relation type not given).
rspo1/rspo2/rspo3 inhibits 134039313 [RNF43] and znrf3.
znrf3 inhibits fzd2 group (fzd2, fzd3a, fzd4, fzd5, fzd6, fzd7a, fzd10, fzd9b, 134007952 [FZD3], 134007232 [FZD5_8], 134035140 [FZD5_8], 134036835 [FZD5_8], 134006677 [FZD1_7], 134007404 [FZD1_7], 134013894 [FZD9_10]).
fzd2 group acts indirectly on 134040111 [DVL].
134040111 [DVL] inhibits gsk3ba/134007912 [GSK3B].
134040111 [DVL] binds csnk2a4 group (csnk2a4, csnk2a2b, csnk2a2a, csnk2b, 134024191 [CSNK2A], 134024196 [CSNK2B]).
gsk3ba/134007912 [GSK3B] binds gbp.
gsk3ba/134007912 [GSK3B] inhibits ctnnb1/134040731 [CTNNB1] by phosphorylation.
gbp binds 134040111 [DVL].
ctnnb1/134040731 [CTNNB1] activates tcf7 group (tcf7, tcf7l1b, tcf7l1a, tcf7l2).
tcf7 group induces expression of mycb/134035108 [MYC], jun/june/134036248 [JUN], ccnd1 group (ccnd1, ccnd2a, ccnd3, ccndx, ccnd2b, 134021063 [CCND1]) and ppardb/pparda.
134039313 [RNF43] inhibits fzd2 group.
dand5 inhibits wnt4 group (wnt4, wnt4b, wnt5b, wnt6b, wnt7ab, wnt7bb, wnt7aa, wnt9a, wnt9b, wnt10a, wnt10b, wnt11, wnt11f2, wnt16, wnt1, 134028520 [WNT2], 134019271 [WNT5]).
wnt4 group activates fzd2 group and lrp5/lrp6.
lrp5/lrp6 binds fzd2 group.
notum1a/notum2/notum1b inhibits wnt4 group.
sfrp1a group (sfrp1a, sfrp2l, sfrp2, frzb) inhibits wnt4 group and fzd2 group.
cxxc4 inhibits 134040111 [DVL].
prkacab group (prkacab, prkacaa, prkacba, prkacbb) binds psen1.
prkacab group inhibits gsk3ba/134007912 [GSK3B].
prkacab group phosphorylates ctnnb1/134040731 [CTNNB1].
psen1 activates ctnnb1/134040731 [CTNNB1].
csnk1a1 binds axin1 group (axin1, axin2, 134009038 [AXIN1], 134015867 [AXIN2]) and ctnnb1/134040731 [CTNNB1].
axin1 group binds csnk1e/134034916 [CSNK1E], 134040111 [DVL], gsk3ba/134007912 [GSK3B], apc2/apc and ctnnb1/134040731 [CTNNB1].
apc2/apc binds ctnnb1/134040731 [CTNNB1] and 134040111 [DVL].
lzts2a/134031001 [LZTS2] inhibits ctnnb1/134040731 [CTNNB1].
map3k7 phosphorylates nlk1/nlk2.
nlk1/nlk2 inhibits tcf7 group by phosphorylation.
sirt1 inhibits ctnnb1/134040731 [CTNNB1].
chd8 inhibits ctnnb1/134040731 [CTNNB1].
ruvbl1 binds tcf7 group and ctnnb1/134040731 [CTNNB1].
smad4b group (smad4b, smad4a, 134023136 [SMAD4], 134040774 [SMAD4]) activates tcf7 group.
crebbpa/ep300a/ep300b binds tcf7 group.
wif1 inhibits wnt4 group.
134009900 [DKK1_2_4]/134014943 [DKK1_2_4] inhibits lrp5/lrp6.
sost inhibits lrp5/lrp6.
bambia activates lrp5/lrp6 and fzd2 group by binding.
bambia activates 134040111 [DVL].
apcdd1l/134036716 [APCDD1] inhibits wnt4 group and lrp5/lrp6.
nkd2b/nkd1/134006774 [NKD] activates 134040111 [DVL].
nkd2b/nkd1/134006774 [NKD] inhibits 134040111 [DVL].
134040111 [DVL] acts indirectly on rac1b group (rac1b, rac2, rac3b, rac3a, 134031926 [RAC1]).
134040111 [DVL] binds prickle3 group (prickle3, prickle1a, prickle2b, prickle1b, 134018845 [PRICKLE]).
rac1b group activates mapk8a group (mapk8a, mapk8b, mapk9, mapk10).
senp2 inhibits 134040111 [DVL].
tp53/134009836 [TP53] acts indirectly on siah1.
siah1 binds cacybp and ctnnb1/134040731 [CTNNB1].
cacybp binds skp1.
skp1 binds tbl1xr1a/tbl1x/tbl1xr1b.
tbl1xr1a/tbl1x/tbl1xr1b binds apc2/apc.
tbl1xr1a/tbl1x/tbl1xr1b ubiquitinates ctnnb1/134040731 [CTNNB1].
apc2/apc binds skp1.
fbxw11a/fbxw11b ubiquitinates ctnnb1/134040731 [CTNNB1].
fbxw11a/fbxw11b binds skp1.
skp1 binds cul1b/cul1a.
cul1b/cul1a binds rbx1.
ctnnbip1 inhibits ctnnb1/134040731 [CTNNB1].
sox17 inhibits tcf7 group.
ctbp2l group (ctbp2l, 134022629 [CTBP], 134032264 [CTBP], 134032796 [CTBP], 134039678 [CTBP]) inhibits tcf7 group.
tle3a inhibits tcf7 group.
ctnnd2b inhibits tcf7 group.
rhoab group (rhoab, rhoaa, rhoca, 134015928 [RHOA], 134018508 [RHOA], 134018636 [RHOA], 134028471 [RHOA]) acts indirectly on mapk8a group.
rhoab group dissociates from daam1a.
rhoab group activates rock2a/134025117 [ROCK2].
daam1a binds 134040111 [DVL].
wnt11/wnt11f2 activates fzd2 group.
fzd2 group binds gpc4, ror2 and ryk.
invs binds 134040111 [DVL].
wnt5b/134019271 [WNT5] activates fzd2 group.
fzd2 group acts indirectly on plcb1 group (plcb1, plcb3, plcb1l, plcb2, 134025172 [PLCB]).
plcb1 group is linked to camk2d1 group (camk2d1, camk2a, camk2g2, camk2g1, camk2d2, camk2b2, 134012333 [CAMK2]), ppp3ca group (ppp3ca, ppp3cca, ppp3cb, ppp3ccb, ppp3r1b, 134009551 [PPP3C], 134022262 [PPP3R]) and prkcab/134009180 [PRKCA]/134016600 [PRKCB] via Calcium cation.
ppp3ca group dephosphorylates nfatc1 group (nfatc1, nfatc2a, nfatc3b, nfatc3a, nfatc4, 134023831 [NFATC1], 134018948 [NFATC2]).

[Genes]
134028520: protein Wnt-2b-A-like [K00182]
wnt4 (134018213): wingless-type MMTV integration site family, member 4 [K00408]
wnt4b (134023609): wingless-type MMTV integration site family, member 4 [K00408]
134019271: wingless-type MMTV integration site family, member 5 [K00444]
wnt5b (134038037): wingless-type MMTV integration site family, member 5 [K00444]
wnt6b (134017319): wingless-type MMTV integration site family, member 6 [K00445]
wnt7ab (134018875): wingless-type MMTV integration site family, member 7 [K00572]
wnt7bb (134020800): wingless-type MMTV integration site family, member 7 [K00572]
wnt7aa (134022603): wingless-type MMTV integration site family, member 7 [K00572]
wnt9a (134036660): wingless-type MMTV integration site family, member 9 [K01064]
wnt9b (134037487): wingless-type MMTV integration site family, member 9 [K01064]
wnt10a (134017318): wingless-type MMTV integration site family, member 10 [K01357]
wnt10b (134018347): wingless-type MMTV integration site family, member 10 [K01357]
wnt11 (134039783): wingless-type MMTV integration site family, member 11 [K01384]
wnt11f2 (134040100): wingless-type MMTV integration site family, member 11 [K01384]
wnt16 (134037934): wingless-type MMTV integration site family, member 16 [K01558]
dand5 (134008865): cerberus 1 [K01645]
wif1 (134037891): WNT inhibitory factor 1 [K01691]
apc2 (134013064): adenomatosis polyposis coli protein [K02085]
apc (134038797): adenomatosis polyposis coli protein [K02085]
ctnnb1 (134023028): catenin beta 1 [K02105]
134040731: catenin beta 1 [K02105]
axin1 (134007918): axin 1 [K02157]
134009038: axin 1 [K02157]
134009900: dickkopf-related protein 2-like [K02165]
134014943: dickkopf-related protein 4-like [K02165]
sfrp1a (134011964): secreted frizzled-related protein 1 [K02166]
sfrp2l (134029199): secreted frizzled-related protein 2 [K02176]
sfrp2 (134033270): secreted frizzled-related protein 2 [K02176]
fzd2 (134007482): (RefSeq) frizzled-2 [K02235]
134007952: frizzled-3-like isoform X1 [K02329]
fzd3a (134024454): (RefSeq) frizzled-3a [K02329]
134040111: segment polarity protein dishevelled homolog DVL-2-like [K02353]
fzd4 (134029470): (RefSeq) frizzled-4 [K02354]
134007232: frizzled-5-like [K02375]
fzd5 (134017337): (RefSeq) frizzled-5 [K02375]
134035140: frizzled-8-like [K02375]
134036835: frizzled-8-like [K02375]
fzd6 (134023202): (RefSeq) frizzled-6 [K02376]
134006677: frizzled-1-like [K02432]
134007404: frizzled-7-A-like [K02432]
fzd7a (134017300): (RefSeq) frizzled-7a [K02432]
tcf7 (134013922): (RefSeq) LOW QUALITY PROTEIN: transcription factor 7 [K02620]
134009180: protein kinase C alpha type-like [K02677; EC 2.7.11.13]
prkcab (134013092): (RefSeq) protein kinase C alpha type isoform X1 [K02677; EC 2.7.11.13]
134013894: frizzled-9 [K02842]
fzd10 (134015226): (RefSeq) frizzled-10 [K02842]
fzd9b (134029455): (RefSeq) frizzled-9b [K02842]
lrp5 (134020696): (RefSeq) low-density lipoprotein receptor-related protein 5 [K03068]
lrp6 (134037361): (RefSeq) low-density lipoprotein receptor-related protein 6 isoform X1 [K03068]
134007912: glycogen synthase kinase-3 beta-like isoform X1 [K03083; EC 2.7.11.26]
gsk3ba (134017501): (RefSeq) glycogen synthase kinase-3 beta isoform X1 [K03083; EC 2.7.11.26]
skp1 (134013589): (RefSeq) S-phase kinase-associated protein 1 [K03094]
gbp (134023102): frequently rearranged in advanced T-cell lymphomas 2 [K03096]
csnk2a4 (134015238): (RefSeq) casein kinase II subunit alpha [K03097; EC 2.7.11.1]
csnk2a2b (134021219): (RefSeq) casein kinase II subunit alpha' isoform X1 [K03097; EC 2.7.11.1]
134024191: casein kinase II subunit alpha-like [K03097; EC 2.7.11.1]
csnk2a2a (134027746): (RefSeq) casein kinase 2, alpha prime polypeptide a isoform X1 [K03097; EC 2.7.11.1]
134024196: casein kinase II subunit beta [K03115]
csnk2b (134040995): casein kinase II subunit beta [K03115]
wnt1 (134018348): wingless-type MMTV integration site family, member 1 [K03209]
134006774: naked cuticle [K03213]
nkd2b (134024238): naked cuticle [K03213]
nkd1 (134028092): naked cuticle [K03213]
cxxc4 (134033965): (RefSeq) CXXC-type zinc finger protein 4 [K03344]
senp2 (134026806): sentrin-specific protease 2 (axin associating molecule) [K03345; EC 3.4.22.68]
cul1b (134035385): cullin 1 [K03347]
cul1a (134036314): cullin 1 [K03347]
fbxw11a (134032090): F-box and WD-40 domain protein 1/11 [K03362]
fbxw11b (134039918): F-box and WD-40 domain protein 1/11 [K03362]
rbx1 (134035250): E3 ubiquitin-protein ligase RBX1 [K03868; EC 2.3.2.32]
134037649: leucine-rich repeat-containing G-protein coupled receptor 5-like isoform X1 [K04308]
lgr4 (134027950): (RefSeq) leucine-rich repeat-containing G-protein coupled receptor 4 [K04309]
prkacab (134009078): (RefSeq) LOW QUALITY PROTEIN: cAMP-dependent protein kinase catalytic subunit alpha [K04345; EC 2.7.11.11]
prkacaa (134010032): (RefSeq) protein kinase, cAMP-dependent, catalytic, alpha, genome duplicate a isoform X1 [K04345; EC 2.7.11.11]
prkacba (134010979): (RefSeq) LOW QUALITY PROTEIN: protein kinase, cAMP-dependent, catalytic, beta a [K04345; EC 2.7.11.11]
prkacbb (134036109): (RefSeq) protein kinase, cAMP-dependent, catalytic, beta b [K04345; EC 2.7.11.11]
134009551: serine/threonine-protein phosphatase 2B catalytic subunit [K04348; EC 3.1.3.16]
ppp3ca (134013893): serine/threonine-protein phosphatase 2B catalytic subunit [K04348; EC 3.1.3.16]
ppp3cca (134014937): serine/threonine-protein phosphatase 2B catalytic subunit [K04348; EC 3.1.3.16]
ppp3cb (134032656): serine/threonine-protein phosphatase 2B catalytic subunit [K04348; EC 3.1.3.16]
ppp3ccb (134038522): serine/threonine-protein phosphatase 2B catalytic subunit [K04348; EC 3.1.3.16]
134035108: transcriptional regulator Myc-like isoform X1 [K04377]
mycb (134036641): (RefSeq) transcriptional regulator Myc-B [K04377]
axin2 (134012890): axin 2 [K04385]
134015867: axin 2 [K04385]
rac1b (134013395): (RefSeq) ras-related C3 botulinum toxin substrate 1b [K04392]
134031926: ras-related C3 botulinum toxin substrate 1-like [K04392]
map3k7 (134024467): (RefSeq) mitogen-activated protein kinase kinase kinase 7 isoform X1 [K04427; EC 2.7.11.25]
mapk8a (134022037): (RefSeq) mitogen-activated protein kinase 8 isoform X1 [K04440; EC 2.7.11.24]
mapk8b (134030767): (RefSeq) mitogen-activated protein kinase 8 isoform X1 [K04440; EC 2.7.11.24]
mapk9 (134032903): (RefSeq) mitogen-activated protein kinase 9 isoform X1 [K04440; EC 2.7.11.24]
mapk10 (134033458): (RefSeq) mitogen-activated protein kinase 10 isoform X1 [K04440; EC 2.7.11.24]
nfatc1 (134006765): (RefSeq) nuclear factor of activated T-cells, cytoplasmic 1 isoform X1 [K04446]
134023831: LOW QUALITY PROTEIN: nuclear factor of activated T-cells, cytoplasmic 1-like [K04446]
jun (134011160): (RefSeq) transcription factor AP-1 [K04448]
134036248: transcription factor Jun-like [K04448]
june (134038713): (RefSeq) junE proto-oncogene, AP-1 transcription factor subunit [K04448]
134009836: cellular tumor antigen p53-like [K04451]
tp53 (134039638): (RefSeq) cellular tumor antigen p53 isoform X1 [K04451]
nlk1 (134013878): (RefSeq) nemo-like kinase, type 1 isoform X1 [K04468; EC 2.7.11.24]
nlk2 (134029649): (RefSeq) serine\/threonine-protein kinase NLK [K04468; EC 2.7.11.24]
tcf7l1b (134012146): (RefSeq) transcription factor 7-like 1-B isoform X1 [K04490]
tcf7l1a (134038629): (RefSeq) transcription factor 7-like 1-A [K04490]
tcf7l2 (134030803): (RefSeq) transcription factor 7-like 2 isoform X1 [K04491]
ctnnbip1 (134019408): beta-catenin-interacting protein 1 (inhibitor of beta-catenin and Tcf-4) [K04493]
chd8 (134036375): chromodomain helicase DNA binding protein 8 [K04494; EC 5.6.2.-]
sox17 (134035205): (RefSeq) transcription factor SOX-17 [K04495]
134022629: atrophin-1-like isoform X1 [K04496; EC 1.1.1.428]
ctbp2l (134031202): (RefSeq) C-terminal binding protein 2, like isoform X1 [K04496; EC 1.1.1.428]
134032264: C-terminal-binding protein 1 isoform X1 [K04496; EC 1.1.1.428]
134032796: C-terminal-binding protein 1 [K04496; EC 1.1.1.428]
134039678: C-terminal-binding protein 2-like isoform X1 [K04496; EC 1.1.1.428]
tle3a (134021507): LOW QUALITY PROTEIN: transducin-like enhancer protein 3-A [K04497]
crebbpa (134008435): (RefSeq) CREB-binding protein isoform X1 [K04498; EC 2.3.1.48]
ep300a (134031092): (RefSeq) histone acetyltransferase p300 isoform X1 [K04498; EC 2.3.1.48]
ep300b (134034324): (RefSeq) histone acetyltransferase p300 isoform X1 [K04498; EC 2.3.1.48]
ruvbl1 (134023278): RuvB-like protein 1 [K04499; EC 5.6.2.4]
smad4b (134015432): mothers against decapentaplegic homolog 4 [K04501]
134023136: mothers against decapentaplegic homolog 4 [K04501]
smad4a (134033514): mothers against decapentaplegic homolog 4 [K04501]
134040774: mothers against decapentaplegic homolog 4 [K04501]
134021063: G1/S-specific cyclin-D1 [K04503]
ccnd1 (134028037): G1/S-specific cyclin-D1 [K04503]
ppardb (134018587): (RefSeq) peroxisome proliferator-activated receptor delta b isoform X1 [K04504]
pparda (134040642): (RefSeq) peroxisome proliferator-activated receptor delta [K04504]
psen1 (134026390): presenilin 1 [K04505; EC 3.4.23.-]
siah1 (134021323): E3 ubiquitin-protein ligase SIAH1 [K04506; EC 2.3.2.27]
cacybp (134036853): calcyclin binding protein [K04507]
tbl1xr1a (134011042): transducin (beta)-like 1 [K04508]
tbl1x (134017270): transducin (beta)-like 1 [K04508]
tbl1xr1b (134036240): transducin (beta)-like 1 [K04508]
134018845: prickle [K04511]
prickle3 (134019006): prickle [K04511]
prickle1a (134020996): prickle [K04511]
prickle2b (134026853): prickle [K04511]
prickle1b (134037596): prickle [K04511]
daam1a (134027024): dishevelled associated activator of morphogenesis [K04512]
134015928: rho-related GTP-binding protein RhoA-C-like isoform X1 [K04513]
rhoab (134018435): (RefSeq) rho-related GTP-binding protein RhoA-B [K04513]
134018508: rho-related GTP-binding protein RhoA-C-like [K04513]
134018636: rho-related GTP-binding protein RhoA-D-like [K04513]
rhoaa (134019103): (RefSeq) rho-related GTP-binding protein RhoA-A [K04513]
134028471: transforming protein RhoA-like [K04513]
rhoca (134028489): (RefSeq) ras homolog family member Ca [K04513]
camk2d1 (134010034): (RefSeq) calcium\/calmodulin-dependent protein kinase type II delta 1 chain isoform X1 [K04515; EC 2.7.11.17]
134012333: LOW QUALITY PROTEIN: calcium\/calmodulin-dependent protein kinase type II subunit beta-like [K04515; EC 2.7.11.17]
camk2a (134013610): (RefSeq) calcium\/calmodulin-dependent protein kinase type II subunit alpha isoform X1 [K04515; EC 2.7.11.17]
camk2g2 (134022273): (RefSeq) calcium\/calmodulin-dependent protein kinase type II delta chain isoform X1 [K04515; EC 2.7.11.17]
camk2g1 (134031625): (RefSeq) calcium\/calmodulin-dependent protein kinase (CaM kinase) II gamma 1 [K04515; EC 2.7.11.17]
camk2d2 (134033501): (RefSeq) calcium\/calmodulin-dependent protein kinase type II delta 2 chain [K04515; EC 2.7.11.17]
camk2b2 (134038645): calcium\/calmodulin-dependent protein kinase type II subunit beta isoform X1 [K04515; EC 2.7.11.17]
134021233: cadherin EGF LAG seven-pass G-type receptor 1-like [K04600]
celsr2 (134022869): (RefSeq) cadherin EGF LAG seven-pass G-type receptor 2 isoform X1 [K04601]
celsr3 (134019530): (RefSeq) LOW QUALITY PROTEIN: cadherin EGF LAG seven-pass G-type receptor 3 [K04602]
ror2 (134038822): (RefSeq) tyrosine-protein kinase transmembrane receptor ROR2 isoform X1 [K05123; EC 2.7.10.1]
ryk (134011392): (RefSeq) tyrosine-protein kinase RYK isoform X1 [K05128; EC 2.7.10.1]
plcb1 (134007502): (RefSeq) 1-phosphatidylinositol 4,5-bisphosphate phosphodiesterase beta-1 isoform X1 [K05858; EC 3.1.4.11]
plcb3 (134016748): (RefSeq) LOW QUALITY PROTEIN: 1-phosphatidylinositol 4,5-bisphosphate phosphodiesterase beta-3 [K05858; EC 3.1.4.11]
plcb1l (134025170): (RefSeq) 1-phosphatidylinositol 4,5-bisphosphate phosphodiesterase beta-1 [K05858; EC 3.1.4.11]
134025172: 1-phosphatidylinositol 4,5-bisphosphate phosphodiesterase beta-4-like [K05858; EC 3.1.4.11]
plcb2 (134026688): (RefSeq) 1-phosphatidylinositol 4,5-bisphosphate phosphodiesterase beta-2 [K05858; EC 3.1.4.11]
ppp3r1b (134008445): serine/threonine-protein phosphatase 2B regulatory subunit [K06268]
134022262: serine/threonine-protein phosphatase 2B regulatory subunit [K06268]
rac2 (134036711): Ras-related C3 botulinum toxin substrate 2 [K07860]
rac3b (134031927): Ras-related C3 botulinum toxin substrate 3 [K07861]
rac3a (134036720): Ras-related C3 botulinum toxin substrate 3 [K07861]
gpc4 (134032725): glypican 4 [K08110]
lgr6 (134018370): leucine-rich repeat-containing G-protein coupled receptor 6 [K08399]
134020688: leucine-rich repeat-containing G-protein coupled receptor 4-like [K08399]
csnk1a1 (134032742): (RefSeq) casein kinase I isoform X1 [K08957; EC 2.7.11.1]
csnk1e (134030777): (RefSeq) casein kinase I [K08960; EC 2.7.11.1]
134034916: casein kinase I [K08960; EC 2.7.11.1]
ccnd2a (134021681): G1/S-specific cyclin-D2 [K10151]
ccnd3 (134022830): G1/S-specific cyclin-D2 [K10151]
ccndx (134036488): G1/S-specific cyclin-D2 [K10151]
ccnd2b (134037358): G1/S-specific cyclin-D2 [K10151]
bambia (134034687): BMP and activin membrane-bound inhibitor [K10162]
sirt1 (134022453): NAD-dependent protein deacetylase sirtuin 1 [K11411; EC 2.3.1.286]
134039313: E3 ubiquitin-protein ligase RNF43 [K15694; EC 2.3.2.27]
znrf3 (134011867): E3 ubiquitin-protein ligase ZNRF3 [K16273; EC 2.3.2.27]
sost (134031506): sclerostin [K16834]
nfatc2a (134018686): (RefSeq) nuclear factor of activated T-cells, cytoplasmic 2 isoform X1 [K17332]
134018948: nuclear factor of activated T-cells, cytoplasmic 2-like [K17332]
nfatc3b (134020773): (RefSeq) nuclear factor of activated T-cells, cytoplasmic 3 [K17333]
nfatc3a (134027717): (RefSeq) nuclear factor of activated T-cells, cytoplasmic 3 [K17333]
nfatc4 (134036682): (RefSeq) nuclear factor of activated T-cells, cytoplasmic 4 [K17334]
134025117: rho-associated protein kinase 2-like isoform X1 [K17388; EC 2.7.11.39]
rock2a (134027222): (RefSeq) rho-associated protein kinase 2 [K17388; EC 2.7.11.39]
rspo1 (134023778): R-spondin 1 [K19471]
invs (134023740): inversin [K19626]
134016600: protein kinase C beta type [K19662; EC 2.7.11.13]
notum1a (134008306): O-palmitoleoyl-L-serine hydrolase [K19882; EC 3.1.1.98]
notum2 (134008987): O-palmitoleoyl-L-serine hydrolase [K19882; EC 3.1.1.98]
notum1b (134016594): O-palmitoleoyl-L-serine hydrolase [K19882; EC 3.1.1.98]
ankrd6b (134024737): ankyrin repeat domain-containing protein 6 [K21435]
ankrd6a (134026636): ankyrin repeat domain-containing protein 6 [K21435]
ccn4a (134040548): (RefSeq) cellular communication network factor 4a [K22471]
rspo2 (134023160): R-spondin 2 [K23097]
rspo3 (134022937): R-spondin 3 [K23098]
cby1 (134031156): protein chibby 1 [K23402]
ctnnd2b (134036548): catenin delta-2 [K23491]
smad3b (134021502): mothers against decapentaplegic homolog 3 [K23605]
134028207: mothers against decapentaplegic homolog 3 [K23605]
frzb (134017753): secreted frizzled-related protein 3 [K25481]
ccdc88c (134026708): protein Daple [K25811]
apcdd1l (134019010): protein APCDD1 [K25812]
134036716: protein APCDD1 [K25812]
lzts2a (134022107): leucine zipper putative tumor suppressor 2 [K26471]
134031001: leucine zipper putative tumor suppressor 2 [K26471]
mcc (134034107): colorectal mutant cancer protein [K26734]

This pathway is Wnt signaling pathway - Osmerus eperlanus (European smelt).
KEGG pathway oep04310
Class: Environmental Information Processing > Signal transduction

Wnt proteins are secreted morphogens that are required for basic developmental processes, such as cell-fate specification, progenitor-cell proliferation and the control of asymmetric cell division, in many different species and organs. There are at least three different Wnt pathways: the canonical pathway, the planar cell polarity (PCP) pathway and the Wnt/Ca2+ pathway. In the canonical Wnt pathway, the major effect of Wnt ligand binding to its receptor is the stabilization of cytoplasmic beta-catenin through inhibition of the bea-catenin degradation complex. Beta-catenin is then free to enter the nucleus and activate Wnt-regulated genes through its interaction with TCF (T-cell factor) family transcription factors and concomitant recruitment of coactivators. Planar cell polarity (PCP) signaling leads to the activation of the small GTPases RHOA (RAS homologue gene-family member A) and RAC1, which activate the stress kinase JNK (Jun N-terminal kinase) and ROCK (RHO-associated coiled-coil-containing protein kinase 1) and leads to remodelling of the cytoskeleton and changes in cell adhesion and motility. WNT-Ca2+ signalling is mediated through G proteins and phospholipases and leads to transient increases in cytoplasmic free calcium that subsequently activate the kinase PKC (protein kinase C) and CAMKII (calcium calmodulin mediated kinase II) and the phosphatase calcineurin.
